Organism: Candidatus Atelocyanobacterium thalassa isolate ALOHA, genome GCF_000025125.1 (Cyanobacteriota); 1 of 2 orthologous groups of one pathway present.

- AdhE, Succinate-semialdehyde dehydrogenase (COG1012; EC 1.2.1.16): UCYN_RS05135 (WP_012954453.1, 462 aa)
  (1) succinate semialdehyde + NADP(+) + H2O = succinate + NADPH + 2 H(+). (2) succinate semialdehyde + NAD(+) + H2O = succinate + NADH + 2 H(+)
Not found in this genome: PutA (COG0506)

Pathway or system: Proline degradation.
